Organism: Ursus maritimus. Proteins placed by automatic annotation (unreviewed entries).

Member: protein xylosyltransferase (EC 2.4.2.26). Genes: XYLT1 (A0A8M1GH45), XYLT2 (A0A8M1GM19)
  L-seryl-[protein] + UDP-alpha-D-xylose = 3-O-(beta-D-xylosyl)-L-seryl-[protein] + UDP + H(+) [RHEA:50192]

Pathway: chondroitin sulfate biosynthesis (glycan metabolism) in Ursus maritimus.
